Choline degradation in Companilactobacillus paralimentarius DSM 13238 = JCM 10415

Class: Amine and polyamine metabolism. Proteins placed by automatic annotation (unreviewed entries).

Member: choline trimethylamine-lyase (EC 4.3.99.4). Genes: cutC (FD33_GL000445, A0A0R1PMD8)
  choline = trimethylamine + acetaldehyde [RHEA:35095]
